NAD(+) biosynthesis in Streptomyces chartreusis

Class: Cofactor biosynthesis. Proteins placed by automatic annotation (unreviewed entries).

Sub-pathway: iminoaspartate from L-aspartate (dehydrogenase route)
Step 1 of 1: aspartate dehydrogenase (EC 1.4.1.21). Genes: nadX (HUT05_03765, A0A7H8T0J1)
  L-aspartate + NADP(+) + H2O = oxaloacetate + NH4(+) + NADPH + H(+) [RHEA:11784]
  L-aspartate + NAD(+) + H2O = oxaloacetate + NH4(+) + NADH + H(+) [RHEA:11788]

Sub-pathway: iminoaspartate from L-aspartate (oxidase route)
Step 1 of 1: L-aspartate oxidase (EC 1.4.3.16). Genes: HUT05_21275 (A0A7H8T861)
  L-aspartate + O2 = iminosuccinate + H2O2 [RHEA:25876]

Sub-pathway: nicotinate D-ribonucleotide from nicotinate
Step 1 of 1: nicotinate phosphoribosyltransferase (EC 6.3.4.21). Genes: HUT05_30060 (A0A7H8TGU2)
  5-phospho-alpha-D-ribose 1-diphosphate + nicotinate + ATP + H2O = nicotinate beta-D-ribonucleotide + ADP + phosphate + diphosphate [RHEA:36163]

Sub-pathway: quinolinate from L-kynurenine
Step 2 of 3: kynureninase (EC 3.7.1.3). Genes: kynU (HUT05_22270, A0A7H8T8U5)
  3-hydroxy-L-kynurenine + H2O = 3-hydroxyanthranilate + L-alanine + H(+) [RHEA:25143]
  L-kynurenine + H2O = anthranilate + L-alanine + H(+) [RHEA:16813]

Sub-pathway: quinolinate from iminoaspartate
Step 1 of 1: quinolinate synthase (EC 2.5.1.72). Genes: nadA (HUT05_35045, A0A7H8TJ77)
  iminosuccinate + dihydroxyacetone phosphate = quinolinate + phosphate + 2 H2O + H(+) [RHEA:25888]

Sub-pathway: nicotinate D-ribonucleotide from quinolinate
Step 1 of 1: nicotinate-nucleotide diphosphorylase (carboxylating) (EC 2.4.2.19). Genes: HUT05_21270 (A0A7H8T8F8)
  nicotinate beta-D-ribonucleotide + CO2 + diphosphate = quinolinate + 5-phospho-alpha-D-ribose 1-diphosphate + 2 H(+) [RHEA:12733]

Sub-pathway: deamido-NAD(+) from nicotinate D-ribonucleotide
Step 1 of 1: nicotinate-nucleotide adenylyltransferase (EC 2.7.7.18). Genes: nadD (HUT05_32280, A0A7H8TE12)
  nicotinate beta-D-ribonucleotide + ATP + H(+) = deamido-NAD(+) + diphosphate [RHEA:22860]

Sub-pathway: NAD(+) from deamido-NAD(+) (L-Gln route)
Step 1 of 1: NAD(+) synthase (glutamine-hydrolyzing) (EC 6.3.5.1). Genes: nadE (HUT05_15555, A0A7H8T559)
  deamido-NAD(+) + L-glutamine + ATP + H2O = L-glutamate + AMP + diphosphate + NAD(+) + H(+) [RHEA:24384]
